# RNA biosynthesis > RNA polymerase II-dependent transcription > transcription co-activation > MEDIATOR complex > other components > component MED25

Organism: Amborella trichopoda
Source: MapMan bin assignment (PLAZA 5.0)

Genes assigned to this bin (1):
- ATR0681G393

Identifier: 15.3.4.4.5.1
Parent bin: RNA biosynthesis > RNA polymerase II-dependent transcription > transcription co-activation > MEDIATOR complex > other components
